Gluconeogenesis in Amycolatopsis rifamycinica

Class: Carbohydrate biosynthesis. Proteins placed by automatic annotation (unreviewed entries).

Member: phosphoenolpyruvate carboxykinase (GTP) (EC 4.1.1.32). Genes: pckG (DV20_34200, A0A066U173)
  oxaloacetate + GTP = phosphoenolpyruvate + GDP + CO2 [RHEA:10388]
Member: fructose-bisphosphatase (EC 3.1.3.11). Genes: DV20_30340 (A0A066TTG3)
  beta-D-fructose 1,6-bisphosphate + H2O = beta-D-fructose 6-phosphate + phosphate [RHEA:11064]
Member: triose-phosphate isomerase (EC 5.3.1.1). Genes: tpiA (DV20_38675, A0A066TYG7)
  D-glyceraldehyde 3-phosphate = dihydroxyacetone phosphate [RHEA:18585]
